Protoheme biosynthesis in Promicromonospora citrea

Class: Porphyrin-containing compound metabolism. Proteins placed by automatic annotation (unreviewed entries).

Member: coproporphyrin ferrochelatase (EC 4.99.1.9). Genes: hemH (GCM10010102_28900, A0A8H9GJS4)
  Fe-coproporphyrin III + 2 H(+) = coproporphyrin III + Fe(2+) [RHEA:49572]
